Vitamin B6 metabolism - Microbacterium oryzae
KEGG pathway moj00750
Organism: Microbacterium oryzae (Prokaryotes > Bacteria > Actinomycetota > Microbacterium)
Projected from a reference pathway through KEGG orthologs, so not all of it need apply to this organism.
Class: Metabolism > Metabolism of cofactors and vitamins

Reactions
  2-Oxo-3-hydroxy-4-phosphobutanoate <=> O-Phospho-4-hydroxy-L-threonine. O-Phospho-4-hydroxy-L-threonine + 2-Oxoglutarate <=> 2-Oxo-3-hydroxy-4-phosphobutanoate + L-Glutamate (R05085, EC 2.6.1.52). Catalysed by phosphoserine aminotransferase: D7D94_13545.
  D-Ribose 5-phosphate + D-Glyceraldehyde 3-phosphate + L-Glutamine => Pyridoxal phosphate. D-Ribose 5-phosphate + D-Glyceraldehyde 3-phosphate + L-Glutamine <=> Pyridoxal phosphate + L-Glutamate + 3 H2O + Orthophosphate (R10089, EC 4.3.3.6). Catalysed by pyridoxal 5'-phosphate synthase pdxS subunit: pdxS (D7D94_02285); pyridoxal 5'-phosphate synthase pdxT subunit: pdxT (D7D94_02290).
  O-Phospho-4-hydroxy-L-threonine => 4-Hydroxy-L-threonine. O-Phospho-4-hydroxy-L-threonine + H2O <=> 4-Hydroxy-L-threonine + Orthophosphate (R05086, EC 4.2.3.1). Catalysed by threonine synthase: D7D94_06670, D7D94_12405.
  Pyridoxal => Pyridoxal phosphate. ATP + Pyridoxal <=> ADP + Pyridoxal phosphate (R00174, EC 2.7.1.35). Catalysed by pyridoxine kinase: pdxY (D7D94_02295).
  Pyridoxine => Pyridoxine phosphate. ATP + Pyridoxine <=> ADP + Pyridoxine phosphate (R01909, EC 2.7.1.35). Catalysed by pyridoxine kinase: pdxY.
  Pyridoxamine => Pyridoxamine phosphate. ATP + Pyridoxamine <=> ADP + Pyridoxamine phosphate (R02493, EC 2.7.1.35). Catalysed by pyridoxine kinase: pdxY.

Modules complete in this genome
  Pyridoxal phosphate biosynthesis, R5P + glyceraldehyde-3P + glutamine => pyridoxal-P (M00916)
